Organism: Phyllobacterium trifolii. Proteins placed by automatic annotation (unreviewed entries).

Sub-pathway: acetoacetate and fumarate from L-phenylalanine
Step 1 of 6: phenylalanine 4-monooxygenase (EC 1.14.16.1). Genes: FHS21_000776 (A0A839U5V7)
  (6R)-L-erythro-5,6,7,8-tetrahydrobiopterin + L-phenylalanine + O2 = (4aS,6R)-4a-hydroxy-L-erythro-5,6,7,8-tetrahydrobiopterin + L-tyrosine [RHEA:20273]
Step 4 of 6: homogentisate 1,2-dioxygenase (EC 1.13.11.5). Genes: hmgA (FHS21_003347, A0A839UE01)
  homogentisate + O2 = 4-maleylacetoacetate + H(+) [RHEA:15449]

Pathway: L-phenylalanine degradation (amino-acid degradation) in Phyllobacterium trifolii.
